One subsystem of EMBL GEMs Desulfuromonas acetexigens, a genome-scale metabolic model of Desulfuromonas acetexigens: 10 reactions and 12 genes.
The model file names no subsystems; reactions are grouped by the subsystem or pathway that their identifiers have in BiGG, VMH, KEGG or MetaCyc, so a group may be only a fragment of its pathway.

1. Acetate kinase, EC 2.7.2.15
   Acetate + ATP ⇌ Acetyl phosphate + ADP  (cytosol)
   Genes: WP_092054047.1 or WP_092057424.1

2. Phosphotransacetylase, EC 2.3.1.8
   Acetyl-CoA + Phosphate ⇌ Acetyl phosphate + CoA  (cytosol)
   Genes: WP_092054051.1

3. Lactate racemase, EC 5.1.2.1
   L-Lactate ⇌ D-Lactate  (cytosol)
   Genes: WP_092055345.1

4. Oxaloacetate decarboxylase, EC 4.1.1.3
   H+ + Oxaloacetate → CO2 + Pyruvate  (cytosol)
   Genes: WP_092057652.1

5. Pyruvate synthase
   CoA + 2 Flavodoxin semi oxidized + Pyruvate → Acetyl-CoA + CO2 + 2 Flavodoxin reduced + H+  (cytosol)
   Genes: WP_092058230.1

6. Acetaldehyde dehydrogenase (acetylating), EC 1.2.1.10
   Acetaldehyde + CoA + NAD+ ⇌ Acetyl-CoA + H+ + NADH  (cytosol)
   Genes: WP_092058544.1

7. Acetaldehyde dehydrogenase
   Acetyl-CoA + 2 H+ + 2 NADH → CoA + Ethanol + 2 NAD+  (cytosol)
   Genes: WP_092058544.1

8. Alcohol dehydrogenase (ethanol), EC 1.1.1.71
   Ethanol + NAD+ ⇌ Acetaldehyde + H+ + NADH  (cytosol)
   Genes: WP_092054463.1 or WP_092054568.1 or WP_092057419.1 or WP_092058544.1

9. Alcohol dehydrogenase  reverse rxn  acetaldehyde   ethanol, EC 1.1.1.71
   Acetaldehyde + H+ + NADH → Ethanol + NAD+  (cytosol)
   Genes: WP_092054568.1 or WP_092057419.1 or WP_092058544.1

10. Succinyl-CoA:acetate CoA transferase, EC 2.8.3.18
   Acetate + Succinyl-CoA ⇌ Acetyl-CoA + Succinate  (cytosol)
   Genes: WP_092058596.1 or WP_092058598.1

Genes: WP_092058544.1, WP_092054047.1, WP_092057424.1, WP_092054568.1, WP_092057419.1, WP_092054463.1, WP_092055345.1, WP_092057652.1, WP_092058230.1, WP_092054051.1, WP_092058596.1, WP_092058598.1

Subsystem: Pyruvate metabolism